LPS lipid A biosynthesis in Micromonospora palomenae

Class: Bacterial outer membrane biogenesis. Proteins placed by automatic annotation (unreviewed entries).

Member: UDP-N-acetylglucosamine diphosphorylase (EC 2.7.7.23); glucosamine-1-phosphate N-acetyltransferase (EC 2.3.1.157). Genes: glmU (FHX75_12402, A0A561WDE9)
  N-acetyl-alpha-D-glucosamine 1-phosphate + UTP + H(+) = UDP-N-acetyl-alpha-D-glucosamine + diphosphate [RHEA:13509]
  alpha-D-glucosamine 1-phosphate + acetyl-CoA = N-acetyl-alpha-D-glucosamine 1-phosphate + CoA + H(+) [RHEA:13725]
